Polypeptide chain elongation in Brevibacterium sanguinis

Class: Protein biosynthesis. Proteins placed by automatic annotation (unreviewed entries).

Other members. Genes: efp (DFO65_107153, A0A366IJK8)
